Alg9
Organism: Rattus norvegicus (translated from human by orthology)
Identifier: D3ZCW5

Regulation collected from pathway and interaction resources:
- Binding partners, no direction known: A0A8I5ZYY0 [HPRD, SPIKE; PMID 14519663, 16189514]; A6J3X1 [HPRD, SPIKE; PMID 14519663, 16189514]; A6KLN9 [HPRD, SPIKE; PMID 14519663, 16189514]; A6KNB5 [HPRD, SPIKE; PMID 14519663, 16189514]; H2ac18 [HPRD, SPIKE; PMID 14519663, 16189514]; H2ac25 [HPRD, SPIKE; PMID 14519663, 16189514]; H2aj [HPRD, SPIKE; PMID 14519663, 16189514]; Hist1h2anl2 [HPRD, SPIKE; PMID 14519663, 16189514]